Selenocompound metabolism in Erwinia tasmaniensis Et1/99
Subsystem of Path2Models BMID000000141554, a genome-scale metabolic model of Erwinia tasmaniensis Et1/99. It holds 12 reactions and 13 genes.
The model assigns no subsystems; reactions are grouped by the KEGG pathway of their KEGG reaction, so a group may be only a fragment of its pathway. Arrows are two-way because the pipeline did not curate directions.

reaction | equation | compartment | EC | gene rule | PMID
Hydrogen selenide:NADP+ oxidoreductase | 2 H(+) + 3 H2O + 3 NADP(+) + hydrogen selenide ⇌ 5 H(+) + selenous acid + 3 NADPH | intracellular | 1.8.1.2, 1.8.1.9 | ETA_21560 | -
L-selenocysteine selenide-lyase (L-alanine-forming) | H(+) + L-alanine zwitterion + an oxidized electron acceptor + hydrogen selenide ⇌ AH2 + L-selenocysteine zwitterion | intracellular | 4.4.1.16 | ETA_18160 | -
O-phosphorylhomoserine:selenocysteine Se-(3-amino-3-carboxypropyl)transferase | H(+) + O-phosphonato-L-homoserine(2-) + L-selenocysteine zwitterion ⇌ H(+) + L-selenocystathionine + phosphate | intracellular | 2.5.1.-, 2.5.1.48 | ETA_01270 | -
O4-succinyl-L-homoserine:L-selenocysteine Se-(3-amino-3-carboxypropyl)transferase | H(+) + L-selenocystathionine + succinate(2-) ⇌ L-selenocysteine zwitterion + O-succinyl-L-homoserinate(1-) | intracellular | 2.5.1.48 | ETA_01270 | -
Selenocystathionine L-homocysteine-lyase (deaminating) | 2 H(+) + NH4(+) + pyruvate + selenohomocysteine ⇌ 2 H(+) + L-selenocystathionine + H2O | intracellular | 4.4.1.8 | ETA_04490 or ETA_14770 | -
ATP:selenate adenylyltransferase | 2 H(+) + selenic acid + ATP ⇌ 2 H(+) + diphosphate(3-) + adenosine 5'-phosphoselenate | intracellular | 2.7.7.4 | ETA_27050 or ETA_27060 | -
Selenomethionine:tRNAMet ligase (AMP-forming) | diphosphate(3-) + AMP + Sem-tRNA(Met) ⇌ L-selenomethionine + ATP + tRNA(Met) | intracellular | 6.1.1.10 | ETA_12990 | -
Selenomethionine methanethiol-lyase (deaminating) | NH4(+) + 2-oxobutanoate + methylselenol ⇌ L-selenomethionine + H2O | intracellular | 4.4.1.1, 4.4.1.11 | ETA_08500 | -
5-methyltetrahydropteroyltri-L-glutamate:L-selenohomocysteine Se-methyltransferase | 5 H(+) + L-selenomethionine + tetrahydropteroyltri-L-glutamate(4-) ⇌ 5 H(+) + selenohomocysteine + 5-methyltetrahydropteroyltri-L-glutamate(4-) | intracellular | 2.1.1.13, 2.1.1.14 | ETA_02310 or ETA_10400 or ETA_25450 | -
Se-methyl-L-selenocysteine methaneselenol-lyase (deaminating; pyruvate-forming) | H2O + Se-methyl-L-selenocysteine zwitterion ⇌ NH4(+) + pyruvate + methylselenol | intracellular | 4.4.1.16 | ETA_18160 | -
methaneselenol:NADP+ oxidoreductase | 2 H2O + 2 NADP(+) + methylselenol ⇌ 2 H(+) + Methylselenic acid + 2 NADPH | intracellular | 1.8.1.9 | ETA_21560 | -
selenophosphate:L-seryl-tRNASec selenium transferase | H(+) + phosphate + L-selenocysteinyl-tRNA(Sec) ⇌ selenophosphate + L-seryl-tRNA(Sec) | intracellular | 2.9.1.1 | ETA_29260 | -